Organism: Adlercreutzia caecimuris B7. Proteins placed by automatic annotation (unreviewed entries).

Sub-pathway: UDP-N-acetyl-alpha-D-glucosamine from N-acetyl-alpha-D-glucosamine 1-phosphate
Step 1 of 1: UDP-N-acetylglucosamine diphosphorylase (EC 2.7.7.23); glucosamine-1-phosphate N-acetyltransferase (EC 2.3.1.157). Genes: glmU (C811_01066, R9L4H1)
  N-acetyl-alpha-D-glucosamine 1-phosphate + UTP + H(+) = UDP-N-acetyl-alpha-D-glucosamine + diphosphate [RHEA:13509]
  alpha-D-glucosamine 1-phosphate + acetyl-CoA = N-acetyl-alpha-D-glucosamine 1-phosphate + CoA + H(+) [RHEA:13725]

Pathway: UDP-N-acetyl-alpha-D-glucosamine biosynthesis (nucleotide-sugar biosynthesis) in Adlercreutzia caecimuris B7.
